A KEGG organism pathway
Organism: Desulfonema limicola (Prokaryotes > Bacteria > Thermodesulfobacteriota > Desulfonema)
Genes are placed on KEGG's reference pathway by orthology. The organism may not use every step.

[Reaction sequence 1 (genes listed for only part of it)]
(1) D-Galactose => alpha-D-Galactose. Reaction R10619. No gene is listed for this step.
(2) alpha-D-Galactose => alpha-D-Galactose 1-phosphate. Reaction R01092. No gene is listed for this step.
(3) alpha-D-Galactose 1-phosphate + UDP-glucose <=> UDP-alpha-D-galactose + D-Glucose 1-phosphate. UDP-glucose + alpha-D-Galactose 1-phosphate <=> D-Glucose 1-phosphate + UDP-alpha-D-galactose (R00955, EC 2.7.7.12). Catalysed by UDPglucose--hexose-1-phosphate uridylyltransferase: dnl_28190.
(4) UDP-alpha-D-galactose <=> UDP-glucose. UDP-glucose <=> UDP-alpha-D-galactose (R00291, EC 5.1.3.2). Catalysed by UDP-glucose 4-epimerase: dnl_60190, galE (dnl_14950), dnl_40930.

[Further reactions]
- D-Tagatose 6-phosphate <=> D-Tagatose 1,6-bisphosphate. D-Tagatose 6-phosphate + ATP <=> D-Tagatose 1,6-bisphosphate + ADP (R03236, EC 2.7.1.11). Catalysed by 6-phosphofructokinase 1: pfkA (dnl_12700).
- D-Tagatose 6-phosphate <=> D-Tagatose 1,6-bisphosphate. CTP + D-Tagatose 6-phosphate <=> CDP + D-Tagatose 1,6-bisphosphate (R03237, EC 2.7.1.11). Catalysed by 6-phosphofructokinase 1: pfkA.
- D-Tagatose 6-phosphate <=> D-Tagatose 1,6-bisphosphate. UTP + D-Tagatose 6-phosphate <=> UDP + D-Tagatose 1,6-bisphosphate (R03238, EC 2.7.1.11). Catalysed by 6-phosphofructokinase 1: pfkA.
- D-Tagatose 6-phosphate <=> D-Tagatose 1,6-bisphosphate. ITP + D-Tagatose 6-phosphate <=> IDP + D-Tagatose 1,6-bisphosphate (R03239, EC 2.7.1.11). Catalysed by 6-phosphofructokinase 1: pfkA.
- D-Glucose 1-phosphate <=> UDP-glucose. UTP + D-Glucose 1-phosphate <=> Diphosphate + UDP-glucose (R00289, EC 2.7.7.9). Catalysed by UTP--glucose-1-phosphate uridylyltransferase: dnl_60520.
- D-Glucose 1-phosphate <=> alpha-D-Glucose 6-phosphate (R00959, EC 5.4.2.2). Catalysed by phosphoglucomutase: pgm (dnl_39670); phosphomannomutase / phosphoglucomutase: algC (dnl_17050).

The pathway described above: Galactose metabolism - Desulfonema limicola
KEGG pathway dli00052
Class: Metabolism > Carbohydrate metabolism
